Organism: Prunus persica

Inferred computationally, by protein orthology, from the curated rice pathway; names of forms and residue numbers follow that pathway's proteins.

Steps in order:

Reaction 1: pantoyl lactone+beta-alanine->pantothenate
Equation: pantoyl lactone + b-Ala => PanK
Location: cytosol
Enzyme or catalyst: LOC18766669, pantoate-beta-alanine ligase activity (EC 6.3.2.1)
Where:
  pantoyl lactone = (R)-pantolactone
  b-Ala = beta-alanine zwitterion
  PanK = (R)-pantothenate
Next: step 2

Reaction 2: Pantothenate kinase
Equation: PanK + ATP => ADP + PPanK
Location: cytosol
Enzyme or catalyst: Pantothenate kinase.
Where:
  PPanK = (R)-4'-phosphonatopantothenate(3-)
  Pantothenate kinase. = any of LOC18767382, LOC18776526, LOC18782915
Follows, from another pathway: Pantoate--beta-alanine ligase

Members (4): LOC18766669, LOC18767382, LOC18776526, LOC18782915

These steps make up the pathway: Pantothenate and coenzyme A biosynthesis III
Plant Reactome R-PPE-1119394

Parent pathway: Cofactor biosyntheses